L-histidine degradation into L-glutamate in Brachyspira hyodysenteriae WA1

Class: Amino-acid degradation. Proteins placed by automatic annotation (unreviewed entries).

Sub-pathway: N-formimidoyl-L-glutamate from L-histidine
Step 3 of 3: imidazolonepropionase (EC 3.5.2.7). Genes: BHWA1_00804 (A0A3B6VAP4)
  4-imidazolone-5-propanoate + H2O = N-formimidoyl-L-glutamate [RHEA:23660]
